Pathway: Phagosome - Gossypium hirsutum (upland cotton)
KEGG pathway ghi04145
Organism: Gossypium hirsutum (upland cotton) (Eukaryotes > Plants > Eudicots > Mallow family)
The steps and any description are KEGG's general ones. This genome's genes are matched to them by orthology.
Class: Cellular Processes > Transport and catabolism

Interactions and regulation (reference wiring, genes placed by orthology)
  107901900 [RAB5A] group (107901900 [RAB5A], 107907221 [RAB5A], 107958322 [RAB5A], 121207708 [RAB5A], 107901223 [RAB5B], 107930789 [RAB5B], 107932951 [RAB5B]) binds 107916519 [PIK3C3]/107922365 [PIK3C3].
  107889123 [RAB7A] group (107889123 [RAB7A], 107891705 [RAB7A], 107894230 [RAB7A], 107897195 [RAB7A], 107898012 [RAB7A], 107904916 [RAB7A], 107908772 [RAB7A], 107910477 [RAB7A], 107913905 [RAB7A], 107914079 [RAB7A], 107918527 [RAB7A], 107927994 [RAB7A], 107931634 [RAB7A], 107944672 [RAB7A], 107945511 [RAB7A], 107952145 [RAB7A], 107955938 [RAB7A], 107957510 [RAB7A], 121217875 [RAB7A]) binds the complex of 107886968 [TUBA] group (107886968 [TUBA], 107890555 [TUBA], 107891543 [TUBA], 107893767 [TUBA], 107898755 [TUBA], 107902033 [TUBA], 107905189 [TUBA], 107910333 [TUBA], 107911870 [TUBA], 107920243 [TUBA], 107923971 [TUBA], 107935236 [TUBA], 107939551 [TUBA], 107943031 [TUBA], 107944250 [TUBA], 107945159 [TUBA], 107945227 [TUBA], 107951130 [TUBA], 107955533 [TUBA], 107957866 [TUBA], 107958627 [TUBA], 107962939 [TUBA], 121222068 [TUBA], 121223482 [TUBA]) + 107886035 [TUBB] group (107886035 [TUBB], 107888744 [TUBB], 107889752 [TUBB], 107890854 [TUBB], 107890988 [TUBB], 107899987 [TUBB], 107905507 [TUBB], 107906323 [TUBB], 107906593 [TUBB], 107910643 [TUBB], 107917952 [TUBB], 107925867 [TUBB], 107926975 [TUBB], 107929272 [TUBB], 107929276 [TUBB], 107929279 [TUBB], 107935526 [TUBB], 107936697 [TUBB], 107936701 [TUBB], 107938139 [TUBB], 107940732 [TUBB], 107941165 [TUBB], 107942409 [TUBB], 107943613 [TUBB], 107950222 [TUBB], 107954341 [TUBB], 107957602 [TUBB], 107958226 [TUBB], 107959161 [TUBB], 107962977 [TUBB], 107963772 [TUBB], 107963773 [TUBB], 107963775 [TUBB], 121203418 [TUBB], 121213888 [TUBB], 121221171 [TUBB]).
  107886968 [TUBA] group binds 107886035 [TUBB] group.

Genes
  107916519: phosphatidylinositol 3-kinase, root isoform [K00914; EC 2.7.1.137]
  107922365: phosphatidylinositol 3-kinase, root isoform [K00914; EC 2.7.1.137]
  107889030: 1-phosphatidylinositol-3-phosphate 5-kinase FAB1B [K00921; EC 2.7.1.150]
  107889371: LOW QUALITY PROTEIN: putative 1-phosphatidylinositol-3-phosphate 5-kinase FAB1D [K00921; EC 2.7.1.150]
  107891759: 1-phosphatidylinositol-3-phosphate 5-kinase FAB1B [K00921; EC 2.7.1.150]
  107897458: 1-phosphatidylinositol-3-phosphate 5-kinase FAB1B [K00921; EC 2.7.1.150]
  107897675: 1-phosphatidylinositol-3-phosphate 5-kinase FAB1B-like isoform X1 [K00921; EC 2.7.1.150]
  107900990: LOW QUALITY PROTEIN: 1-phosphatidylinositol-3-phosphate 5-kinase FAB1A [K00921; EC 2.7.1.150]
  107907070: LOW QUALITY PROTEIN: 1-phosphatidylinositol-3-phosphate 5-kinase FAB1A [K00921; EC 2.7.1.150]
  107910033: putative 1-phosphatidylinositol-3-phosphate 5-kinase FAB1C isoform X1 [K00921; EC 2.7.1.150]
  107913838: LOW QUALITY PROTEIN: 1-phosphatidylinositol-3-phosphate 5-kinase FAB1B [K00921; EC 2.7.1.150]
  107914062: putative 1-phosphatidylinositol-3-phosphate 5-kinase FAB1D [K00921; EC 2.7.1.150]
  107921947: putative 1-phosphatidylinositol-3-phosphate 5-kinase FAB1C [K00921; EC 2.7.1.150]
  107929913: 1-phosphatidylinositol-3-phosphate 5-kinase FAB1B [K00921; EC 2.7.1.150]
  107958818: LOW QUALITY PROTEIN: 1-phosphatidylinositol-3-phosphate 5-kinase FAB1A-like [K00921; EC 2.7.1.150]
  107959553: putative 1-phosphatidylinositol-3-phosphate 5-kinase FAB1D [K00921; EC 2.7.1.150]
  107961642: 1-phosphatidylinositol-3-phosphate 5-kinase FAB1A-like isoform X1 [K00921; EC 2.7.1.150]
  107961831: LOW QUALITY PROTEIN: 1-phosphatidylinositol-3-phosphate 5-kinase FAB1B [K00921; EC 2.7.1.150]
  121219228: 1-phosphatidylinositol-3-phosphate 5-kinase FAB1B-like [K00921; EC 2.7.1.150]
  121227824: putative 1-phosphatidylinositol-3-phosphate 5-kinase FAB1C [K00921; EC 2.7.1.150]
  107912259: cathepsin B-like protease 3 isoform X1 [K01363; EC 3.4.22.1]
  107924061: cathepsin B-like protease 3 isoform X1 [K01363; EC 3.4.22.1]
  107924551: cathepsin B-like protease 3 [K01363; EC 3.4.22.1]
  107941895: cathepsin B-like protease 2 isoform X1 [K01363; EC 3.4.22.1]
  121223655: cathepsin B-like protease 3 [K01363; EC 3.4.22.1]
  107902406: senescence-specific cysteine protease SAG39-like [K01365; EC 3.4.22.15]
  107909140: dynamin-2A-like [K01528; EC 3.6.5.5]
  107925061: dynamin-2B isoform X1 [K01528; EC 3.6.5.5]
  107928343: dynamin-2A [K01528; EC 3.6.5.5]
  107930365: dynamin-2B isoform X1 [K01528; EC 3.6.5.5]
  107909047: V-type H+-transporting ATPase subunit H [K02144]
  107940252: V-type H+-transporting ATPase subunit H [K02144]
  107950528: V-type H+-transporting ATPase subunit H [K02144]
  107951754: V-type H+-transporting ATPase subunit H [K02144]
  107906361: V-type proton ATPase catalytic subunit A-like [K02145; EC 7.1.2.2]
  107925070: V-type proton ATPase catalytic subunit A-like [K02145; EC 7.1.2.2]
  107930394: V-type proton ATPase catalytic subunit A [K02145; EC 7.1.2.2]
  107958489: V-type proton ATPase catalytic subunit A-like [K02145; EC 7.1.2.2]
  107892336: V-type H+-transporting ATPase subunit d [K02146]
  107892365: V-type H+-transporting ATPase subunit d [K02146]
  107955546: V-type H+-transporting ATPase subunit d [K02146]
  107958609: V-type H+-transporting ATPase subunit d [K02146]
  107890851: V-type proton ATPase subunit B 1 [K02147]
  107897042: V-type proton ATPase subunit B2 [K02147]
  107904676: V-type proton ATPase subunit B 2 [K02147]
  107917984: V-type proton ATPase subunit B2 [K02147]
  107922407: V-type proton ATPase subunit B2 [K02147]
  107923819: V-type proton ATPase subunit B 2-like [K02147]
  107942410: V-type proton ATPase subunit B 1 [K02147]
  107957609: V-type proton ATPase subunit B2 [K02147]
  107911742: V-type H+-transporting ATPase subunit C [K02148]
  107922793: V-type H+-transporting ATPase subunit C [K02148]
  107948506: V-type H+-transporting ATPase subunit C [K02148]
  107948536: V-type H+-transporting ATPase subunit C [K02148]
  107911710: V-type H+-transporting ATPase subunit D [K02149]
  107924568: V-type H+-transporting ATPase subunit D [K02149]
  107959679: V-type H+-transporting ATPase subunit D [K02149]
  107959706: V-type H+-transporting ATPase subunit D [K02149]
  107903874: V-type H+-transporting ATPase subunit E [K02150]
  107931946: V-type H+-transporting ATPase subunit E [K02150]
  107935997: V-type H+-transporting ATPase subunit E [K02150]
  107947044: V-type H+-transporting ATPase subunit E [K02150]
  107947841: V-type H+-transporting ATPase subunit E [K02150]
  121220104: V-type H+-transporting ATPase subunit E [K02150]
  107894898: V-type H+-transporting ATPase subunit F [K02151]
  107894947: V-type H+-transporting ATPase subunit F [K02151]
  107899157: V-type H+-transporting ATPase subunit F [K02151]
  107919666: V-type H+-transporting ATPase subunit F [K02151]
  107936497: V-type H+-transporting ATPase subunit F [K02151]
  107940227: V-type H+-transporting ATPase subunit F [K02151]
  107899649: V-type H+-transporting ATPase subunit G [K02152]
  107908343: V-type H+-transporting ATPase subunit G [K02152]
  107913471: V-type H+-transporting ATPase subunit G [K02152]
  107920602: V-type H+-transporting ATPase subunit G [K02152]
  107948358: V-type H+-transporting ATPase subunit G [K02152]
  107952527: V-type H+-transporting ATPase subunit G [K02152]
  107895217: V-type H+-transporting ATPase subunit e [K02153]
  107903480: V-type H+-transporting ATPase subunit e [K02153]
  107918508: V-type H+-transporting ATPase subunit e [K02153]
  107920419: V-type H+-transporting ATPase subunit e [K02153]
  107926303: V-type H+-transporting ATPase subunit e [K02153]
  107932720: V-type H+-transporting ATPase subunit e [K02153]
  107891503: V-type proton ATPase subunit a1 isoform X1 [K02154]
  107913540: V-type proton ATPase subunit a3 [K02154]
  107920034: V-type proton ATPase subunit a3 [K02154]
  107922140: V-type proton ATPase subunit a3 [K02154]
  107928784: V-type proton ATPase subunit a3-like [K02154]
  107936950: V-type proton ATPase subunit a3 [K02154]
  107949059: V-type proton ATPase subunit a1 [K02154]
  121204831: V-type proton ATPase subunit a1-like [K02154]
  121219581: V-type proton ATPase subunit a3-like [K02154]
  107896619: V-type H+-transporting ATPase 16kDa proteolipid subunit [K02155]
  107903720: V-type H+-transporting ATPase 16kDa proteolipid subunit [K02155]
  107909439: V-type H+-transporting ATPase 16kDa proteolipid subunit [K02155]
  107912036: V-type H+-transporting ATPase 16kDa proteolipid subunit [K02155]
  107913013: V-type H+-transporting ATPase 16kDa proteolipid subunit [K02155]
  107920550: V-type H+-transporting ATPase 16kDa proteolipid subunit [K02155]
  107924462: V-type H+-transporting ATPase 16kDa proteolipid subunit [K02155]
  107927991: V-type H+-transporting ATPase 16kDa proteolipid subunit [K02155]
  107936576: V-type H+-transporting ATPase 16kDa proteolipid subunit [K02155]
  107941676: V-type H+-transporting ATPase 16kDa proteolipid subunit [K02155]
  107942264: V-type H+-transporting ATPase 16kDa proteolipid subunit [K02155]
  107949088: V-type H+-transporting ATPase 16kDa proteolipid subunit [K02155]
  121202949: V-type H+-transporting ATPase 16kDa proteolipid subunit [K02155]
  121222342: V-type H+-transporting ATPase 16kDa proteolipid subunit [K02155]
  107908871: V-type H+-transporting ATPase 21kDa proteolipid subunit [K03661]
  107909234: V-type H+-transporting ATPase 21kDa proteolipid subunit [K03661]
  107950704: V-type H+-transporting ATPase 21kDa proteolipid subunit [K03661]
  107951974: V-type H+-transporting ATPase 21kDa proteolipid subunit [K03661]
  107895787: rac-like GTP-binding protein ARAC1 [K04392]
  107897048: rac-like GTP-binding protein ARAC5 [K04392]
  107900802: rac-like GTP-binding protein 5 [K04392]
  107901252: rac-like GTP-binding protein ARAC7 [K04392]
  107905526: rac-like GTP-binding protein RAC1 [K04392]
  107907201: rac-like GTP-binding protein ARAC7 [K04392]
  107909467: rac-like GTP-binding protein ARAC11 isoform X1 [K04392]
  107910702: rac-like GTP-binding protein 5 isoform X1 [K04392]
  107916005: rac-like GTP-binding protein ARAC4 [K04392]
  107916764: rac-like GTP-binding protein ARAC3 [K04392]
  107922248: rac-like GTP-binding protein ARAC3 [K04392]
  107924928: rac-like GTP-binding protein RAC13 [K04392]
  107929665: rac-like GTP-binding protein 5 [K04392]
  107932489: rac-like GTP-binding protein 5 [K04392]
  107938147: rac-like GTP-binding protein 5 [K04392]
  107939284: rac-like GTP-binding protein 3 isoform X1 [K04392]
  107939787: rac-like GTP-binding protein ARAC8 [K04392]
  107940727: rac-like GTP-binding protein 5 [K04392]
  107941191: rac-like GTP-binding protein RAC13 [K04392]
  107943299: rac-like GTP-binding protein RAC9 [K04392]
  107945061: rac-like GTP-binding protein ARAC3 [K04392]
  107950820: rac-like GTP-binding protein RAC2 isoform X1 [K04392]
  107951340: rac-like GTP-binding protein 5 isoform X1 [K04392]
  107957605: rac-like GTP-binding protein ARAC11 [K04392]
  107958212: rac-like GTP-binding protein RAC1 [K04392]
  107958751: rac-like GTP-binding protein ARAC7 [K04392]
  107960222: rac-like GTP-binding protein RAC9 [K04392]
  107962967: rac-like GTP-binding protein RAC13 [K04392]
  121218472: rac-like GTP-binding protein ARAC7 [K04392]
  121222301: rac-like GTP-binding protein RAC13 isoform X1 [K04392]
  107899725: protein transport protein Sec61 subunit gamma [K07342]
  107904824: protein transport protein Sec61 subunit gamma [K07342]
  107913429: protein transport protein Sec61 subunit gamma-1 [K07342]
  107886968: tubulin alpha-4 chain-like [K07374]
  107890555: tubulin alpha chain-like [K07374]
  107891543: tubulin alpha-5 chain-like [K07374]
  107893767: tubulin alpha-5 chain [K07374]
  107898755: tubulin alpha-2 chain [K07374]
  107902033: tubulin alpha-3 chain-like [K07374]
  107905189: tubulin alpha-4 chain [K07374]
  107910333: tubulin alpha-1 chain-like [K07374]
  107911870: tubulin alpha-3 chain [K07374]
  107920243: tubulin alpha-5 chain [K07374]
  107923971: tubulin alpha-3 chain-like [K07374]
  107935236: tubulin alpha-5 chain [K07374]
  107939551: tubulin alpha-3 chain [K07374]
  107943031: tubulin alpha-5 chain [K07374]
  107944250: tubulin alpha-5 chain [K07374]
  107945159: tubulin alpha-2 chain-like [K07374]
  107945227: tubulin alpha chain-like [K07374]
  107951130: tubulin alpha-1 chain [K07374]
  107955533: tubulin alpha chain-like [K07374]
  107957866: LOW QUALITY PROTEIN: tubulin alpha-4 chain [K07374]
  107958627: tubulin alpha chain-like [K07374]
  107962939: tubulin alpha-5 chain [K07374]
  121222068: tubulin alpha-4 chain-like [K07374]
  121223482: tubulin alpha-5 chain-like [K07374]
  107886035: tubulin beta-8 chain-like [K07375]
  107888744: tubulin beta-8 chain [K07375]
  107889752: tubulin beta-2 chain-like [K07375]
  107890854: tubulin beta-6 chain-like [K07375]
  107890988: tubulin beta-2 chain-like [K07375]
  107899987: tubulin beta-5 chain [K07375]
  107905507: tubulin beta-6 chain [K07375]
  107906323: tubulin beta-5 chain-like [K07375]
  107906593: tubulin beta-2 chain-like [K07375]
  107910643: tubulin beta-5 chain-like isoform X1 [K07375]
  107917952: tubulin beta chain-like [K07375]
  107925867: tubulin beta-3 chain [K07375]
  107926975: tubulin beta-9 chain [K07375]
  107929272: tubulin beta-9 chain-like [K07375]
  107929276: tubulin beta-9 chain-like [K07375]
  107929279: tubulin beta-7 chain-like [K07375]
  107935526: tubulin beta-8 chain-like [K07375]
  107936697: tubulin beta-9 chain [K07375]
  107936701: tubulin beta-7 chain-like [K07375]
  107938139: tubulin beta chain-like [K07375]
  107940732: tubulin beta-6 chain-like [K07375]
  107941165: tubulin beta-5 chain [K07375]
  107942409: tubulin beta chain-like [K07375]
  107943613: tubulin beta-8 chain [K07375]
  107950222: tubulin beta-8 chain-like [K07375]
  107954341: tubulin beta-5 chain-like [K07375]
  107957602: tubulin beta-6 chain-like [K07375]
  107958226: tubulin beta-6 chain [K07375]
  107959161: tubulin beta-2 chain [K07375]
  107962977: tubulin beta-7 chain-like [K07375]
  107963772: tubulin beta-9 chain-like [K07375]
  107963773: tubulin beta-9 chain-like [K07375]
  107963775: tubulin beta-7 chain [K07375]
  121203418: tubulin beta-5 chain [K07375]
  121213888: tubulin beta chain-like [K07375]
  121221171: tubulin beta-8 chain-like [K07375]
  107901900: ras-related protein RABF2b isoform X1 [K07887]
  107907221: ras-related protein RHN1 [K07887]
  107958322: ras-related protein RABF2b [K07887]
  121207708: ras-related protein RABF1 [K07887]
  107901223: ras-related protein Rab5 isoform X1 [K07888]
  107930789: ras-related protein Rab5 [K07888]
  107932951: ras-related protein Rab5-like [K07888]
  107889123: ras-related protein Rab7-like [K07897; EC 3.6.5.2]
  107891705: ras-related protein Rab7-like [K07897; EC 3.6.5.2]
  107894230: ras-related protein Rab7 [K07897; EC 3.6.5.2]
  107897195: ras-related protein Rab7 isoform X2 [K07897; EC 3.6.5.2]
  107898012: ras-related protein Rab7 [K07897; EC 3.6.5.2]
  107904916: ras-related protein Rab7 isoform X2 [K07897; EC 3.6.5.2]
  107908772: ras-related protein Rab7 isoform X1 [K07897; EC 3.6.5.2]
  107910477: ras-related protein Rab7 [K07897; EC 3.6.5.2]
  107913905: ras-related protein Rab7 [K07897; EC 3.6.5.2]
  107914079: ras-related protein Rab7 [K07897; EC 3.6.5.2]
  107918527: ras-related protein Rab7 [K07897; EC 3.6.5.2]
  107927994: ras-related protein Rab7 [K07897; EC 3.6.5.2]
  107931634: ras-related protein Rab7-like [K07897; EC 3.6.5.2]
  107944672: ras-related protein Rab7-like isoform X1 [K07897; EC 3.6.5.2]
  107945511: ras-related protein Rab7-like [K07897; EC 3.6.5.2]
  107952145: ras-related protein Rab7-like isoform X1 [K07897; EC 3.6.5.2]
  107955938: ras-related protein Rab7 [K07897; EC 3.6.5.2]
  107957510: ras-related protein Rab7 [K07897; EC 3.6.5.2]
  121217875: ras-related protein Rab7 [K07897; EC 3.6.5.2]
  107912059: calnexin homolog isoform X1 [K08054]
  107931445: calnexin homolog [K08054]
  107938025: calnexin homolog [K08054]
  107939818: calnexin homolog [K08054]
  107946628: calnexin homolog [K08054]
  107946900: calnexin homolog isoform X1 [K08054]
  107953595: calnexin homolog [K08054]
  121209647: calnexin homolog 1-like isoform X1 [K08054]
  107887091: calreticulin [K08057]
  107888331: calreticulin [K08057]
  107888332: calreticulin [K08057]
  107893231: calreticulin isoform X2 [K08057]
  107920612: calreticulin [K08057]
  107927296: calreticulin [K08057]
  107927482: calreticulin-3 [K08057]
  107938718: calreticulin-3 [K08057]
  107939081: calreticulin-like [K08057]
  107949536: calreticulin-3 [K08057]
  107951946: calreticulin-3 [K08057]
  107907182: serine\/threonine-protein kinase VPS15 isoform X1 [K08333; EC 2.7.11.1]
  107958717: serine\/threonine-protein kinase VPS15 isoform X1 [K08333; EC 2.7.11.1]
  107900947: beclin-1-like protein isoform X2 [K08334]
  107962193: ubiquitin-like protein ATG12 isoform X3 [K08336]
  107888977: autophagy-related protein 8C [K08341]
  107935857: autophagy-related protein 8f [K08341]
  107946340: autophagy-related protein 8C-like [K08341]
  107951534: autophagy-related protein 8i isoform X1 [K08341]
  121208537: autophagy-related protein 8C [K08341]
  121223564: autophagy-related protein 8f-like [K08341]
  107930798: cysteine protease ATG4 isoform X1 [K08342; EC 3.4.22.-]
  107931271: cysteine protease ATG4 isoform X1 [K08342; EC 3.4.22.-]
  107888407: vesicle-associated membrane protein 711 [K08515]
  107889183: vesicle-associated membrane protein 714 [K08515]
  107893451: vesicle-associated membrane protein 711 [K08515]
  107901325: vesicle-associated membrane protein 711-like isoform X1 [K08515]
  107906869: vesicle-associated membrane protein 711 [K08515]
  107907540: vesicle-associated membrane protein 711-like [K08515]
  107914847: putative vesicle-associated membrane protein 726 [K08515]
  107918038: putative vesicle-associated membrane protein 726 [K08515]
  107932522: vesicle-associated membrane protein 714 [K08515]
  107937525: vesicle-associated membrane protein 721 [K08515]
  107949042: vesicle-associated membrane protein 714 [K08515]
  107953767: vesicle-associated membrane protein 711 [K08515]
  107958571: vesicle-associated membrane protein 711 [K08515]
  107958914: vesicle-associated membrane protein 711-like isoform X1 [K08515]
  107962587: vesicle-associated membrane protein 711 isoform X1 [K08515]
  121220235: vesicle-associated membrane protein 721-like isoform X1 [K08515]
  121229216: vesicle-associated membrane protein 711-like [K08515]
  121211214: 25.3 kDa vesicle transport protein-like [K08517]
  107900830: protein transport protein Sec61 subunit beta [K09481]
  107949064: protein transport protein Sec61 subunit beta [K09481]
  107955513: protein transport protein Sec61 subunit beta [K09481]
  121212666: protein transport protein Sec61 subunit beta-like [K09481]
  107889120: dynein light chain 2, cytoplasmic isoform X1 [K10418]
  107892923: dynein light chain 2, cytoplasmic-like [K10418]
  107901246: dynein light chain LC6, flagellar outer arm-like [K10418]
  107949596: dynein light chain LC6, flagellar outer arm-like [K10418]
  121218469: dynein light chain LC6, flagellar outer arm-like [K10418]
  107905829: protein transport protein Sec61 subunit alpha [K10956]
  107907467: preprotein translocase subunit SCY1, chloroplastic [K10956]
  107928349: vacuolar protein sorting-associated protein 9A [K20131]
  107889151: vacuolar protein sorting-associated protein 41 homolog isoform X1 [K20184]
